A KEGG organism pathway
Organism: Bacterium AB1 (Prokaryotes > Bacteria > unclassified Bacteria)
Derived from the reference map by orthology, which does not show that the pathway is active here.
Only part of this genome's gene assignments is listed here.

Genes:
rpoD (AB837_00369): RNA polymerase primary sigma factor [K03086]

Name of this pathway: Flagellar assembly - Bacterium AB1
KEGG pathway baab02040
Class: Cellular Processes > Cell motility
